Organism: Telmatospirillum siberiense. Proteins placed by automatic annotation (unreviewed entries).

Sub-pathway: FAD from FMN
Step 1 of 1: FAD synthase (EC 2.7.7.2); riboflavin kinase (EC 2.7.1.26). Genes: CWS72_23820 (A0A2N3PNQ5)
  FMN + ATP + H(+) = FAD + diphosphate [RHEA:17237]
  riboflavin + ATP = FMN + ADP + H(+) [RHEA:14357]

Pathway: FAD biosynthesis (cofactor biosynthesis) in Telmatospirillum siberiense.
